AGORA2 Stobaculum longum ACC2: Lysine metabolism
Organism: Stobaculum longum ACC2
5 reactions and 5 genes.
Reactions are grouped by the subsystem they have in other AGORA2 strains.

- Water + N6-Acetyl-LL-2,6-diaminoheptanedioate ⇌ LL-2,6-Diaminoheptanedioate + Acetate in the cytoplasm. N-acetyl-L,L-diaminopimelate deacetylase (EC 3.5.1.47), encoded by HMPREF9623_RS07815 or HMPREF9623_RS05585.
- LL-2,6-Diaminoheptanedioate + 2-Oxoglutarate ⇌ L-glutamate + Water + proton + 2,3,4,5-Tetrahydrodipicolinate in the cytoplasm. L,L-diaminopimelate aminotransferase (EC 2.6.1.83), encoded by HMPREF9623_RS06025.
- LL-2,6-Diaminoheptanedioate ⇌ meso-2,6-Diaminoheptanedioate in the cytoplasm. diaminopimelate epimerase (EC 5.1.1.7), encoded by HMPREF9623_RS01860.
- meso-2,6-Diaminoheptanedioate + proton → Carbon dioxide + L-lysine in the cytoplasm. diaminopimelate decarboxylase (EC 4.1.1.20), encoded by HMPREF9623_RS04220.
- L-2-Amino-6-oxopimelate → Water + proton + 2,3,4,5-Tetrahydrodipicolinate in the cytoplasm. L-2-Amino-6-oxopimelate conversion to 2,3,4,5-Tetrahydrodipicolinate (spontaneous), no gene assigned.

Genes: HMPREF9623_RS06025, HMPREF9623_RS07815, HMPREF9623_RS05585, HMPREF9623_RS04220, HMPREF9623_RS01860